MapMan bin: Solute transport > porins > outer membrane porin (OEP40)
Species: Glycine max
Database: MapMan bin assignment (MapMan store resource 533)
Identifier: 24.4.6
Parent bin: Solute transport > porins

Genes assigned to this bin (3):
- LOC100796667 (uncharacterized LOC100796667)
- LOC100306439 (uncharacterized LOC100306439)
- LOC100797011 (uncharacterized LOC100797011)
